Bile acid metabolism in Lactobacillus amylolyticus DSM 11664
Subsystem of AGORA2 Lactobacillus amylolyticus DSM 11664, a genome-scale metabolic model of Lactobacillus amylolyticus DSM 11664, version 2.01. It holds 4 reactions and 1 gene.
Reactions are grouped by the subsystem they have in other AGORA2 strains.

1. Glycochenodeoxycholate hydrolysis by bile salt hydrolase (EC 3.5.1.24)
   glycochenodeoxycholate + H2O -> chenodeoxycholate + Glycine + H+  (extracellular)
   Genes: 585524.3.1149.peg

2. Glycocholate hydrolysis by bile salt hydrolase (EC 3.5.1.24)
   glycocholate + H2O -> Cholate + Glycine + H+  (extracellular)
   Genes: 585524.3.1149.peg

3. Taurochenodeoxycholate hydrolysis by bile salt hydrolase (EC 3.5.1.24, EC 3.5.1.74)
   H2O + taurochenodeoxycholate -> chenodeoxycholate + H+ + Taurine  (extracellular)
   Genes: 585524.3.1149.peg

4. Taurocholate hydrolysis by bile salt hydrolase (EC 3.5.1.24)
   H2O + taurocholate -> Cholate + H+ + Taurine  (extracellular)
   Genes: 585524.3.1149.peg